One subsystem of EMBL GEMs Rheinheimera texasensis DSM 17496, a genome-scale metabolic model of Rheinheimera texasensis DSM 17496: 15 reactions and 16 genes.
The model file names no subsystems; reactions are grouped by the subsystem or pathway that their identifiers have in BiGG, VMH, KEGG or MetaCyc, so a group may be only a fragment of its pathway.

1. Allantoate amidinohydrolase  reversible, EC 3.5.3.4
   Allantoate + H2O <=> (-)-Ureidoglycolate + Urea  (cytosol)
   Genes: WP_031567552.1

2. Phosphoribosylpyrophosphate synthetase, EC 2.7.6.1
   ATP + Alpha-D-Ribose 5-phosphate <=> AMP + H+ + 5-Phospho-alpha-D-ribose 1-diphosphate  (cytosol)
   Genes: WP_031568498.1

3. ATP phosphoribosyltransferase, EC 2.4.2.17
   ATP + 5-Phospho-alpha-D-ribose 1-diphosphate => Diphosphate + 1-(5-Phosphoribosyl)-ATP  (cytosol)
   Genes: WP_031571879.1

4. Phosphoribosyl-ATP pyrophosphatase, EC 3.6.1.31
   H2O + 1-(5-Phosphoribosyl)-ATP => H+ + Diphosphate + 1-(5-Phosphoribosyl)-AMP  (cytosol)
   Genes: WP_051686210.1

5. Phosphoribosyl-AMP cyclohydrolase, EC 3.5.4.19
   H2O + 1-(5-Phosphoribosyl)-AMP => 1-(5-Phosphoribosyl)-5-[(5-phosphoribosylamino)methylideneamino]imidazole-4-carboxamide  (cytosol)
   Genes: WP_051686210.1

6. 1-(5-phosphoribosyl)-5-[(5-phosphoribosylamino)methylideneamino)imidazole-4-carboxamide isomerase, EC 5.3.1.16
   1-(5-Phosphoribosyl)-5-[(5-phosphoribosylamino)methylideneamino]imidazole-4-carboxamide <=> 5-[(5-phospho-1-deoxyribulos-1-ylamino)methylideneamino]-1-(5-phosphoribosyl)imidazole-4-carboxamide  (cytosol)
   Genes: WP_031568654.1 or WP_031571869.1

7. Imidazole-glycerol-3-phosphate synthase, EC 4.1.3.-
   L-Glutamine + 5-[(5-phospho-1-deoxyribulos-1-ylamino)methylideneamino]-1-(5-phosphoribosyl)imidazole-4-carboxamide => 5-Amino-1-(5-Phospho-D-ribosyl)imidazole-4-carboxamide + D-erythro-1-(Imidazol-4-yl)glycerol 3-phosphate + L-Glutamate + H+  (cytosol)
   Genes: WP_031571868.1 and WP_031571874.1

8. Imidazoleglycerol-phosphate dehydratase, EC 4.2.1.19
   D-erythro-1-(Imidazol-4-yl)glycerol 3-phosphate => H2O + 3-(Imidazol-4-yl)-2-oxopropyl phosphate  (cytosol)
   Genes: WP_031571875.1

9. Histidinol-phosphate transaminase, EC 2.6.1.9
   L-Glutamate + 3-(Imidazol-4-yl)-2-oxopropyl phosphate => 2-Oxoglutarate + L-Histidinol phosphate  (cytosol)
   Genes: WP_031571877.1

10. Histidinol-phosphatase, EC 3.1.3.15
   H2O + L-Histidinol phosphate => L-Histidinol + Phosphate  (cytosol)
   Genes: WP_031571875.1

11. Histidinol dehydrogenase, EC 1.1.1.23
   H2O + L-Histidinol + 2 NAD+ => 3 H+ + L-Histidine + 2 NADH  (cytosol)
   Genes: WP_031571878.1

12. Histidase r, EC 4.3.1.3
   L-Histidine => Ammonium + Urocanate  (cytosol)
   Genes: WP_031567328.1

13. Urocanase, EC 4.2.1.49
   H2O + Urocanate => 4-Imidazolone-5-propanoate  (cytosol)
   Genes: WP_031567330.1

14. Imidazolonepropionase, EC 3.5.2.7
   H2O + 4-Imidazolone-5-propanoate => H+ + N-Formimidoyl-L-glutamate  (cytosol)
   Genes: WP_031567143.1 or WP_031571457.1

15. Formimidoylglutamase, EC 3.5.3.8
   H+ + H2O + N-Formimidoyl-L-glutamate => L-Glutamate + Formamide  (cytosol)
   Genes: WP_031564224.1

Subsystem: Histidine metabolism